XMP biosynthesis via de novo pathway in Brevundimonas halotolerans

Class: Purine metabolism. Proteins placed by automatic annotation (unreviewed entries).

Sub-pathway: XMP from IMP
Step 1 of 1: IMP dehydrogenase (EC 1.1.1.205). Genes: guaB (FHS65_000050, A0A7W9E5G7)
  IMP + NAD(+) + H2O = XMP + NADH + H(+) [RHEA:11708]
